Arginine and proline metabolism in Flavobacterium saccharophilum DSM 1811
Subsystem of EMBL GEMs Flavobacterium saccharophilum DSM 1811, a genome-scale metabolic model of Flavobacterium saccharophilum DSM 1811. It holds 25 reactions and 22 genes.
The model file names no subsystems; reactions are grouped by the subsystem or pathway that their identifiers have in BiGG, VMH, KEGG or MetaCyc, so a group may be only a fragment of its pathway.

reaction | equation | compartment | EC | gene rule | PMID
ACODA: Acetylornithine deacetylase | N2-Acetyl-L-ornithine + H2O -> Acetate + Ornithine | cytosol | 3.5.1.16 | WP_072971090.1 | -
OCBT: Ornithine carbamoyltransferase | Carbamoyl phosphate + Ornithine <-> L-Citrulline + H+ + Phosphate | cytosol | 2.1.3.3 | WP_072971868.1 | -
ARGSS: Argininosuccinate synthase | L-Aspartate + ATP + L-Citrulline -> AMP + N(omega)-(L-Arginino)succinate + H+ + Diphosphate | cytosol | 6.3.4.5 | WP_072971089.1 or WP_072971097.1 | -
ARGSL: Argininosuccinate lyase | N(omega)-(L-Arginino)succinate <-> L-Arginine + Fumarate | cytosol | 4.3.2.1 | WP_072971089.1 | -
ARGDC: Arginine decarboxylase | L-Arginine + H+ -> Agmatine + CO2 | cytosol | 4.1.1.19 | WP_072970712.1 | -
AGMT: Agmatinase | Agmatine + H2O -> Putrescine + Urea | cytosol | 3.5.3.11 | WP_072972587.1 | -
PTRCTA: Putrescine Transaminase | 2-Oxoglutarate + Putrescine -> 4-Aminobutanal + L-Glutamate | cytosol | 2.6.1.82 | WP_072971209.1 | -
ABUTD: Aminobutyraldehyde dehydrogenase | 4-Aminobutanal + H2O + Nicotinamide adenine dinucleotide -> 4-Aminobutanoate + 2 H+ + Nicotinamide adenine dinucleotide - reduced | cytosol | 1.2.1.3 | WP_072970834.1 or WP_072972642.1 | -
ACGS: N-acetylglutamate synthase | Acetyl-CoA + L-Glutamate -> N-Acetyl-L-glutamate + Coenzyme A + H+ | cytosol | 2.3.1.1 | - | -
ACGK: Acetylglutamate kinase | N-Acetyl-L-glutamate + ATP -> N-Acetyl-L-glutamyl 5-phosphate + ADP | cytosol | 2.7.2.8 | WP_072971091.1 | -
AGPR: N-acetyl-g-glutamyl-phosphate reductase | N-Acetyl-L-glutamate 5-semialdehyde + Nicotinamide adenine dinucleotide phosphate + Phosphate <-> N-Acetyl-L-glutamyl 5-phosphate + H+ + Nicotinamide adenine dinucleotide phosphate - reduced | cytosol | 1.2.1.38 | WP_072971096.1 | -
ACOTA: Acetylornithine transaminase | N2-Acetyl-L-ornithine + 2-Oxoglutarate <-> N-Acetyl-L-glutamate 5-semialdehyde + L-Glutamate | cytosol | 2.6.1.11 | WP_072971095.1 or WP_072971209.1 | -
NACODA: N-acetylornithine deacetylase | N-Acetyl-L-glutamate 5-semialdehyde + H2O -> Acetate + L-Glutamate 5-semialdehyde | cytosol | - | WP_072971090.1 | -
G5SADs: L-glutamate 5-semialdehyde dehydratase (spontaneous) | L-Glutamate 5-semialdehyde -> 1-Pyrroline-5-carboxylate + H+ + H2O | cytosol | - | none (spontaneous) | -
P5CD: 1-pyrroline-5-carboxylate dehydrogenase | 1-Pyrroline-5-carboxylate + 2 H2O + Nicotinamide adenine dinucleotide -> L-Glutamate + H+ + Nicotinamide adenine dinucleotide - reduced | cytosol | 1.5.1.12 | WP_072970714.1 or WP_072972409.1 | -
GLU5K: Glutamate 5-kinase | ATP + L-Glutamate -> ADP + L-Glutamate 5-phosphate | cytosol | 2.7.2.11 | WP_072971093.1 | -
G5SD: Glutamate-5-semialdehyde dehydrogenase | L-Glutamate 5-phosphate + H+ + Nicotinamide adenine dinucleotide phosphate - reduced -> L-Glutamate 5-semialdehyde + Nicotinamide adenine dinucleotide phosphate + Phosphate | cytosol | 1.2.1.41 | WP_072971094.1 | -
P5CR: Pyrroline-5-carboxylate reductase | 1-Pyrroline-5-carboxylate + 2 H+ + Nicotinamide adenine dinucleotide phosphate - reduced -> Nicotinamide adenine dinucleotide phosphate + L-Proline | cytosol | 1.5.1.2 | WP_072969893.1 | -
PROD2: Proline dehydrogenase | Flavin adenine dinucleotide oxidized + L-Proline -> 1-Pyrroline-5-carboxylate + Flavin adenine dinucleotide reduced + H+ | cytosol | 1.5.99.8 | WP_072970714.1 | -
P5CRx: Pyrroline-5-carboxylate reductase(nadh) | 1-Pyrroline-5-carboxylate + 2 H+ + Nicotinamide adenine dinucleotide - reduced -> Nicotinamide adenine dinucleotide + L-Proline | cytosol | 1.5.99.8 | WP_072969893.1 | -
ORNTA: Ornithine transaminase | 2-Oxoglutarate + Ornithine -> L-Glutamate + L-Glutamate 5-semialdehyde | cytosol | 2.6.1.13 | WP_072971209.1 | -
AMPTASEPG: Aminopeptidase (pro-gly) | H2O + L-Prolinylglycine -> Glycine + L-Proline | cytosol | - | WP_072970815.1 or WP_072971552.1 | -
CBPS: Carbamoyl-phosphate synthase (glutamine-hydrolysing) | 2 ATP + L-Glutamine + H2O + Bicarbonate -> 2 ADP + Carbamoyl phosphate + L-Glutamate + 2 H+ + Phosphate | cytosol | 6.3.5.5 | WP_072974444.1 or WP_072974803.1 or (WP_072974444.1 and WP_072974803.1) | -
SSALx: Succinate-semialdehyde dehydrogenase (NAD) | H2O + Nicotinamide adenine dinucleotide + Succinic semialdehyde -> 2 H+ + Nicotinamide adenine dinucleotide - reduced + Succinate | cytosol | 1.2.1.24 | WP_072970834.1 or WP_072974128.1 | -
SSALy: Succinate-semialdehyde dehydrogenase (NADP) | H2O + Nicotinamide adenine dinucleotide phosphate + Succinic semialdehyde -> 2 H+ + Nicotinamide adenine dinucleotide phosphate - reduced + Succinate | cytosol | 1.2.1.79 | WP_072970834.1 or WP_072974128.1 | -